# Multi-process regulation > Programmed Cell Death (PCD) system > PCD regulatory protein (NSL1)

Organism: Sorghum bicolor
Source: MapMan bin assignment (PLAZA 5.0)

Genes assigned to this bin (1):
- LOC8063577 (MACPF domain-containing protein NSL1)

Identifier: 27.2.12
Parent bin: Multi-process regulation > Programmed Cell Death (PCD) system
